# Ascorbate and aldarate metabolism - Achromobacter pestifer
KEGG pathway apes00053
Organism: Achromobacter pestifer (Prokaryotes > Bacteria > Betaproteobacteria > Achromobacter)
The steps and any description are KEGG's general ones. This genome's genes are matched to them by orthology.
Class: Metabolism > Carbohydrate metabolism

[Reactions]
UDP-glucose => UDP-glucuronate. UDP-glucose + H2O + 2 NAD+ <=> UDP-glucuronate + 2 NADH + 2 H+ (R00286, EC 1.1.1.22). Catalysed by UDPglucose 6-dehydrogenase: FOC84_11650.
L-Gulonate <=> L-Gulono-1,4-lactone. L-Gulono-1,4-lactone + H2O <=> L-Gulonate (R02933, EC 3.1.1.17). Catalysed by gluconolactonase: FOC84_01465, FOC84_22250.
D-Glucuronolactone <=> D-Glucarate. D-Glucuronolactone + NAD+ + 2 H2O <=> D-Glucarate + NADH + H+ (R02957, EC 1.2.1.3). Catalysed by aldehyde dehydrogenase (NAD+): FOC84_32720.
5-Dehydro-4-deoxy-D-glucarate <=> 2,5-Dioxopentanoate. 5-Dehydro-4-deoxy-D-glucarate <=> 2,5-Dioxopentanoate + H2O + CO2 (R02279, EC 4.2.1.41). Catalysed by 5-dehydro-4-deoxyglucarate dehydratase: kdgD (FOC84_30260).
2,5-Dioxopentanoate <=> 2-Oxoglutarate. 2,5-Dioxopentanoate + NADP+ + H2O <=> 2-Oxoglutarate + NADPH + H+ (R00264, EC 1.2.1.3). Catalysed by aldehyde dehydrogenase (NAD+): FOC84_32720.
5-Dehydro-4-deoxy-D-glucarate <=> 2-Hydroxy-3-oxopropanoate + Pyruvate. 5-Dehydro-4-deoxy-D-glucarate <=> Pyruvate + 2-Hydroxy-3-oxopropanoate (R02754, EC 4.1.2.20). Catalysed by 2-dehydro-3-deoxyglucarate aldolase: FOC84_08095, garL (FOC84_25105).
2-Hydroxy-3-oxopropanoate + Pyruvate <=> 2-Dehydro-3-deoxy-D-glucarate (R03277, EC 4.1.2.20). Catalysed by 2-dehydro-3-deoxyglucarate aldolase: FOC84_08095, garL.
L-Lyxonate => 2-Dehydro-3-deoxy-L-arabinonate. L-Lyxonate <=> 2-Dehydro-3-deoxy-L-arabinonate + H2O (R12761, EC 4.2.1.176). Catalysed by L-lyxonate dehydratase: FOC84_24120.
2-Dehydro-3-deoxy-L-arabinonate <=> 2,5-Dioxopentanoate. 2-Dehydro-3-deoxy-L-arabinonate <=> 2,5-Dioxopentanoate + H2O (R02278, EC 4.2.1.43). Catalysed by 2-keto-3-deoxy-L-arabinonate dehydratase: FOC84_24125.
3-Dehydro-L-gulonate => 3-Dehydro-L-gulonate 6-phosphate. 3-Dehydro-L-gulonate + ATP <=> 3-Dehydro-L-gulonate 6-phosphate + ADP (R07127, EC 2.7.1.53). Catalysed by L-xylulokinase: FOC84_10400.
